L-tryptophan biosynthesis in Bacillus methanolicus MGA3

Class: Amino-acid biosynthesis. Proteins placed by automatic annotation (unreviewed entries).

Sub-pathway: L-tryptophan from chorismate
Step 1 of 5: anthranilate synthase (EC 4.1.3.27). Genes: trpE (BMMGA3_09625, I3E998)
  chorismate + L-glutamine = anthranilate + pyruvate + L-glutamate + H(+) [RHEA:21732]
Step 2 of 5: anthranilate phosphoribosyltransferase (EC 2.4.2.18). Genes: trpD (BMMGA3_09615, I3E996)
  N-(5-phospho-beta-D-ribosyl)anthranilate + diphosphate = 5-phospho-alpha-D-ribose 1-diphosphate + anthranilate [RHEA:11768]
Step 3 of 5: phosphoribosylanthranilate isomerase (EC 5.3.1.24). Genes: trpF (BMMGA3_09605, I3E994)
  N-(5-phospho-beta-D-ribosyl)anthranilate = 1-(2-carboxyphenylamino)-1-deoxy-D-ribulose 5-phosphate [RHEA:21540]
Step 4 of 5: indole-3-glycerol-phosphate synthase (EC 4.1.1.48). Genes: trpC (BMMGA3_09610, I3E995)
  1-(2-carboxyphenylamino)-1-deoxy-D-ribulose 5-phosphate + H(+) = (1S,2R)-1-C-(indol-3-yl)glycerol 3-phosphate + CO2 + H2O [RHEA:23476]
Step 5 of 5: tryptophan synthase (EC 4.2.1.20). Genes: trpB (BMMGA3_09100, I3E8Y5), trpA (BMMGA3_09595, I3E992), trpB (BMMGA3_09600, I3E993)
  (1S,2R)-1-C-(indol-3-yl)glycerol 3-phosphate + L-serine = D-glyceraldehyde 3-phosphate + L-tryptophan + H2O [RHEA:10532]
